A KEGG organism pathway
Organism: Vibrio fluvialis (Prokaryotes > Bacteria > other Gammaproteobacteria > Vibrio)
Projected from a reference pathway through KEGG orthologs, so not all of it need apply to this organism.
Only part of this genome's gene assignments is listed here.

## Reactions
* Cyclohexane-1-carboxylate => trans-4-Hydroxycyclohexanecarboxylate. Cyclohexane-1-carboxylate + 2 Reduced ferredoxin + Oxygen + 2 H+ <=> trans-4-Hydroxycyclohexanecarboxylate + 2 Oxidized ferredoxin + H2O (R13327, EC 1.14.15.40). Catalysed by ferredoxin, 2Fe-2S: fdx (AL536_17130).
* 2-Hydroxymuconate <=> gamma-Oxalocrotonate (R03966, EC 5.3.2.6). Catalysed by 4-oxalocrotonate tautomerase: AL536_00675.
* 3-Oxoadipyl-CoA => Succinyl-CoA + Acetyl-CoA. Succinyl-CoA + Acetyl-CoA <=> CoA + 3-Oxoadipyl-CoA (R00829, EC 2.3.1.16). Catalysed by acetyl-CoA acyltransferase: fadI (AL536_15885), fadA (AL536_20395).
* 2-Carboxy-2,5-dihydro-5-oxofuran-2-acetate <=> 2-Oxo-2,3-dihydrofuran-5-acetate. 2-Carboxy-2,5-dihydro-5-oxofuran-2-acetate <=> 2-Oxo-2,3-dihydrofuran-5-acetate + CO2 (R03470, EC 4.1.1.44). Catalysed by 4-carboxymuconolactone decarboxylase: AL536_03355, AL536_03405, AL536_04565.
* 3,4-Dihydroxybenzoate => 4-Carboxy-2-hydroxymuconate semialdehyde. 3,4-Dihydroxybenzoate + Oxygen <=> 4-Carboxy-2-hydroxymuconate semialdehyde (R01632, EC 1.13.11.8). Catalysed by protocatechuate 4,5-dioxygenase, alpha chain: AL536_10310; protocatechuate 4,5-dioxygenase, beta chain: AL536_10315.
* Parapyruvate => Pyruvate. Parapyruvate <=> 2 Pyruvate (R00008, EC 4.1.3.17). Catalysed by 4-hydroxy-4-methyl-2-oxoglutarate aldolase: ligK (AL536_10295).
* 4-Hydroxybenzoate <=> 3,4-Dihydroxybenzoate. 4-Hydroxybenzoate + Oxygen + NADPH + H+ <=> 3,4-Dihydroxybenzoate + NADP+ + H2O (R01298, EC 1.14.13.2). Catalysed by p-hydroxybenzoate 3-monooxygenase: pobA (AL536_10250).
* 3-Hydroxypimeloyl-CoA => 3-Oxopimeloyl-CoA. 3-Hydroxypimeloyl-CoA + NAD+ <=> 3-Oxopimeloyl-CoA + NADH + H+ (R05305, EC 1.1.1.35). Catalysed by 3-hydroxyacyl-CoA dehydrogenase / enoyl-CoA hydratase / 3-hydroxybutyryl-CoA epimerase: AL536_15880; 3-hydroxyacyl-CoA dehydrogenase / enoyl-CoA hydratase / 3-hydroxybutyryl-CoA epimerase / enoyl-CoA isomerase: fadB (AL536_20400).
* 3-Oxopimeloyl-CoA => Glutaryl-CoA. 3-Oxopimeloyl-CoA + CoA <=> Glutaryl-CoA + Acetyl-CoA (R05586, EC 2.3.1.16). Catalysed by acetyl-CoA acyltransferase: fadI, fadA.
* Crotonoyl-CoA => (S)-3-Hydroxybutanoyl-CoA. (S)-3-Hydroxybutanoyl-CoA <=> Crotonoyl-CoA + H2O (R03026, EC 4.2.1.17). Catalysed by 3-hydroxyacyl-CoA dehydrogenase / enoyl-CoA hydratase / 3-hydroxybutyryl-CoA epimerase: AL536_15880; 3-hydroxyacyl-CoA dehydrogenase / enoyl-CoA hydratase / 3-hydroxybutyryl-CoA epimerase / enoyl-CoA isomerase: fadB.
* Acetoacetyl-CoA => Acetyl-CoA. 2 Acetyl-CoA <=> CoA + Acetoacetyl-CoA (R00238, EC 2.3.1.16, 2.3.1.9). Catalysed by acetyl-CoA C-acetyltransferase: AL536_02950, AL536_05220; acetyl-CoA acyltransferase: fadI, fadA.
* Glutaconyl-1-CoA => Crotonoyl-CoA. Glutaconyl-1-CoA <=> Crotonoyl-CoA + CO2 (R03028, EC 1.3.8.6, 7.2.4.5). Catalysed by carboxybiotin decarboxylase: AL536_18045.
* 2-Hydroxy-2-hydropyrone-4,6-dicarboxylate => 2-Pyrone-4,6-dicarboxylate. 2-Hydroxy-2-hydropyrone-4,6-dicarboxylate + NAD+ <=> 2-Pyrone-4,6-dicarboxylate + NADH + H+ (R04278, EC 1.1.1.312). Catalysed by 2-hydroxy-4-carboxymuconate semialdehyde hemiacetal dehydrogenase: AL536_10275.
* 2-Pyrone-4,6-dicarboxylate => (1E)-4-Oxobut-1-ene-1,2,4-tricarboxylate. 2-Pyrone-4,6-dicarboxylate + H2O <=> (1E)-4-Oxobut-1-ene-1,2,4-tricarboxylate (R04277, EC 3.1.1.57). Catalysed by 2-pyrone-4,6-dicarboxylate lactonase: AL536_10305.
* (1E)-4-Oxobut-1-ene-1,2,4-tricarboxylate => 4-Carboxy-4-hydroxy-2-oxoadipate. 4-Carboxy-4-hydroxy-2-oxoadipate <=> (1E)-4-Oxobut-1-ene-1,2,4-tricarboxylate + H2O (R04478, EC 4.2.1.83). Catalysed by 4-oxalmesaconate hydratase: AL536_10290.
* 4-Carboxy-4-hydroxy-2-oxoadipate <=> Oxaloacetate + Pyruvate (R00350, EC 4.1.3.17). Catalysed by 4-hydroxy-4-methyl-2-oxoglutarate aldolase: ligK.
* (1E)-4-Oxobut-1-ene-1,2,4-tricarboxylate <=> (1E,3E)-4-Hydroxybuta-1,3-diene-1,2,4-tricarboxylate (R07839, EC 5.3.2.8). Catalysed by 4-oxalomesaconate tautomerase: AL536_10300.
* 2-Hydroxy-2-hydropyrone-4,6-dicarboxylate => 2-Pyrone-4,6-dicarboxylate. 2-Hydroxy-2-hydropyrone-4,6-dicarboxylate + NADP+ <=> 2-Pyrone-4,6-dicarboxylate + NADPH + H+ (R04279, EC 1.1.1.312). Catalysed by 2-hydroxy-4-carboxymuconate semialdehyde hemiacetal dehydrogenase: AL536_10275.

This pathway is Benzoate degradation - Vibrio fluvialis.
KEGG pathway vfl00362
Class: Metabolism > Xenobiotics biodegradation and metabolism
